Molybdopterin biosynthesis in Listeria aquatica FSL S10-1188

Class: Cofactor biosynthesis. Proteins placed by automatic annotation (unreviewed entries).

Member: molybdopterin molybdotransferase (EC 2.10.1.1). Genes: MAQA_04773 (W7B267)
  adenylyl-molybdopterin + molybdate = Mo-molybdopterin + AMP + H(+) [RHEA:35047]
Member: cyclic pyranopterin monophosphate synthase (EC 4.6.1.17). Genes: moaC (MAQA_04753, W7B9B2)
  (8S)-3',8-cyclo-7,8-dihydroguanosine 5'-triphosphate = cyclic pyranopterin phosphate + diphosphate [RHEA:49580]
Other members. Genes: MAQA_04728 (W7AWM2)
